Porphyrin and chlorophyll metabolism in Candidatus Palibaumannia cicadellinicola
Subsystem of KBase model GCF_000754265.1, a genome-scale metabolic model of Candidatus Palibaumannia cicadellinicola. It holds 17 reactions and 6 genes.
The model file names no subsystems; reactions are grouped by the subsystem or pathway that their identifiers have in BiGG, VMH, KEGG or MetaCyc, so a group may be only a fragment of its pathway.

reaction | equation | compartment | EC | gene rule | PMID
rxn06937_c0: L-Glutamate:tRNA(Glu) ligase (AMP-forming) | ATP + L-Glutamate + tRNA-Glu → PPi + AMP + H+ + L-Glutamyl-tRNA-Glu | cytosol | 6.1.1.17, 6.1.1.24 | IM45_RS02525 | -
rxn00029_c0: 5-aminolevulinate hydro-lyase (adding 5-aminolevulinate and cyclizing; porphobilinogen-forming) | 2 5-Aminolevulinate → 2 H2O + H+ + Porphobilinogen | cytosol | 4.2.1.24 | IM45_RS02340 | -
rxn00060_c0: porphobilinogen:(4-[2-carboxyethyl]-3-[carboxymethyl]pyrrol-2-yl)methyltransferase (hydrolysing) | H2O + 4 Porphobilinogen → 4 NH3 + Hydroxymethylbilane | cytosol | 2.5.1.61, 4.3.1.8 | IM45_RS00350 | -
rxn02264_c0: Hydroxymethylbilane hydro-lyase(cyclizing) | Hydroxymethylbilane ⇌ H2O + UroporphyrinogenIII | cytosol | 4.2.1.75 | IM45_RS00355 | -
rxn02288_c0: Uroporphyrinogen-III carboxy-lyase | 4 H+ + UroporphyrinogenIII → 4 CO2 + CoproporphyrinogenIII | cytosol | 4.1.1.37 | - | -
rxn02056_c0: S-Adenosyl-L-methionine:uroporphyrin-III C-methyltransferase | 2 H+ + Siroheme ⇌ Sirohydrochlorin + Fe2+ | cytosol | 4.99.1.4 | IM45_RS01240 | -
rxn00224_c0: protoheme ferro-lyase (protoporphyrin-forming) | Protoporphyrin + Fe2+ → Heme + 2 H+ | cytosol | 4.99.1.1 | - | -
rxn08707_c0: protoheme IX farnesyltransferase | H2O + Heme + Farnesyldiphosphate ⇌ PPi + H+ + hemeO | cytosol | 2.5.1.- | IM45_RS01545 | -
rxn02774_c0: S-Adenosyl-L-methionine:uroporphyrin-III C-methyltransferase | NAD + Precorrin 2 → NADH + 2 H+ + Sirohydrochlorin | cytosol | 1.3.1.76 | - | -
rxn05029_c0: ATP:cobinamide Cobeta-adenosyltransferase | ATP + H+ + Cobinamide → Triphosphate + Adenosyl cobinamide | cytosol | 2.5.1.17 | - | -
rxn04413_c0: rxn04413 | GTP + Adenosyl cobinamide → GDP + H+ + Adenosyl cobinamide phosphate | cytosol | 2.7.1.156 | - | -
rxn03537_c0: Adenosyl cobinamide phosphate guanyltransferase | GTP + Adenosyl cobinamide phosphate → PPi + H+ + Adenosylcobinamide-GDP | cytosol | 2.7.7.62 | - | -
rxn03538_c0: Adenosylcobalamin 5'-phosphate synthase | alpha-Ribazole + Adenosylcobinamide-GDP → H+ + GMP + Calomide | cytosol | 2.7.8.26 | - | -
rxn02304_c0: Protoporphyrinogen-IX:oxygen oxidoreductase | 6 H2O + 2 Protoporphyrin → 3 O2 + 2 ProtoporphyrinogenIX | cytosol | 1.3.3.4 | - | -
rxn00056_c0: Fe(II):oxygen oxidoreductase | 2 H2O + 4 fe3 → O2 + 4 H+ + 4 Fe2+ | cytosol | 1.16.3.1 | - | -
rxn02897_c0: Nicotinate-nucleotide:dimethylbenzimidazole phospho-D-ribosyltransferase | Nicotinate ribonucleotide + Dimethylbenzimidazole → H+ + Niacin + alpha-Ribazole 5'-phosphate | cytosol | 2.4.2.21 | - | -
rxn03150_c0: alpha-ribazole 5-phosphate phosphatase | H2O + alpha-Ribazole 5'-phosphate → Phosphate + alpha-Ribazole | cytosol | 3.1.3.73 | - | -